Protein sumoylation in Talaromyces marneffei ATCC 18224

Class: Protein modification. Proteins placed by automatic annotation (unreviewed entries).

Other members. Genes: PMAA_032330 (B6Q5G8), PMAA_035750 (B6Q7P7), PMAA_011400 (B6QV69)
